Organism: Amborella trichopoda
Source: MapMan bin assignment (PLAZA 5.0)

Genes assigned to this bin (1):
- ATR0124G048

MapMan bin: Protein homeostasis > ubiquitin-proteasome system > ubiquitin-fold protein deconjugation > RUB deconjugation > COP9 signalosome complex > component CSN3
Identifier: 19.2.3.3.1.3
Parent bin: Protein homeostasis > ubiquitin-proteasome system > ubiquitin-fold protein deconjugation > RUB deconjugation > COP9 signalosome complex
